Organism: Spiroplasma poulsonii. Proteins placed by automatic annotation (unreviewed entries).

Member: thymidylate synthase (EC 2.1.1.45). Genes: thyA2 (SMSRO_SF007340, A0A2P6FBW1)
  dUMP + (6R)-5,10-methylene-5,6,7,8-tetrahydrofolate = 7,8-dihydrofolate + dTMP [RHEA:12104]

Pathway: dTTP biosynthesis (pyrimidine metabolism) in Spiroplasma poulsonii.
